Organism: Flavobacterium terrigena. Proteins placed by automatic annotation (unreviewed entries).

Sub-pathway: UMP from uridine
Step 1 of 1: uridine/cytidine kinase (EC 2.7.1.48). Genes: SAMN05660918_0082 (A0A1H6Y0K2)
  cytidine + ATP = CMP + ADP + H(+) [RHEA:24674]
  uridine + ATP = UMP + ADP + H(+) [RHEA:16825]

Pathway: UMP biosynthesis via salvage pathway (pyrimidine metabolism) in Flavobacterium terrigena.
